# Lipid metabolism > lipid A biosynthesis > lipid-A-disaccharide synthase (LpxB)

Organism: Lactuca sativa
Source: MapMan bin assignment (PLAZA 5.0)

Genes assigned to this bin (1):
- Lsat_1_v5_gn_9_105061

Identifier: 5.6.4
Parent bin: Lipid metabolism > lipid A biosynthesis
